Thiamine diphosphate biosynthesis in Microbacterium thalassium

Class: Cofactor biosynthesis. Proteins placed by automatic annotation (unreviewed entries).

Sub-pathway: thiamine diphosphate from thiamine phosphate
Step 1 of 1: thiamine-phosphate kinase (EC 2.7.4.16). Genes: thiL (HD594_002475, A0A7X0KVE7)
  thiamine phosphate + ATP = thiamine diphosphate + ADP [RHEA:15913]
